Organism: Lachnoclostridium phytofermentans ISDg. Proteins placed by automatic annotation (unreviewed entries).

Sub-pathway: CDP-diacylglycerol from sn-glycerol 3-phosphate
Step 3 of 3: phosphatidate cytidylyltransferase (EC 2.7.7.41). Genes: Cphy_2623 (A9KMX3)
  a 1,2-diacyl-sn-glycero-3-phosphate + CTP + H(+) = a CDP-1,2-diacyl-sn-glycerol + diphosphate [RHEA:16229]

Pathway: CDP-diacylglycerol biosynthesis (phospholipid metabolism) in Lachnoclostridium phytofermentans ISDg.
